RNA degradation - Metamycoplasma hyosynoviae
KEGG pathway mhyv03018
Organism: Metamycoplasma hyosynoviae (Prokaryotes > Bacteria > Mycoplasmatota > Metamycoplasma)
Derived from the reference map by orthology, which does not show that the pathway is active here.
Class: Genetic Information Processing > Folding, sorting and degradation

[Genes]
MHSN_02335: enolase [K01689; EC 4.2.1.11]
dnaK (MHSN_03345): molecular chaperone DnaK [K04043]
MHSN_02580: hypothetical protein [K12573; EC 3.1.13.1]
MHSN_00185: ribonuclease J [K12574; EC 3.1.-.-]
